# RNA biosynthesis > transcriptional regulation > transcription factor (E2F)

Organism: Utricularia gibba
Source: MapMan bin assignment (PLAZA 5.0)

Genes assigned to this bin (6):
- unitig_26.g9629
- unitig_27.g25122
- unitig_699.g19453
- unitig_748.g7770
- unitig_749.g13459
- unitig_8.g4299

Identifier: 15.5.10
Parent bin: RNA biosynthesis > transcriptional regulation
